L-tryptophan biosynthesis in Ruminococcus champanellensis 18P13 = JCM 17042

Class: Amino-acid biosynthesis. Proteins placed by automatic annotation (unreviewed entries).

Sub-pathway: L-tryptophan from chorismate
Step 1 of 5: anthranilate synthase (EC 4.1.3.27). Genes: trpE (RUM_09020, D4LBT2)
  chorismate + L-glutamine = anthranilate + pyruvate + L-glutamate + H(+) [RHEA:21732]
Step 2 of 5: anthranilate phosphoribosyltransferase (EC 2.4.2.18). Genes: trpD (RUM_09050, D4LBT5)
  N-(5-phospho-beta-D-ribosyl)anthranilate + diphosphate = 5-phospho-alpha-D-ribose 1-diphosphate + anthranilate [RHEA:11768]
Step 3 of 5: phosphoribosylanthranilate isomerase (EC 5.3.1.24). Genes: trpF (RUM_09070, D4LBT7)
  N-(5-phospho-beta-D-ribosyl)anthranilate = 1-(2-carboxyphenylamino)-1-deoxy-D-ribulose 5-phosphate [RHEA:21540]
Step 4 of 5: indole-3-glycerol-phosphate synthase (EC 4.1.1.48). Genes: trpC (RUM_09060, D4LBT6)
  1-(2-carboxyphenylamino)-1-deoxy-D-ribulose 5-phosphate + H(+) = (1S,2R)-1-C-(indol-3-yl)glycerol 3-phosphate + CO2 + H2O [RHEA:23476]
Step 5 of 5: tryptophan synthase (EC 4.2.1.20). Genes: trpB (RUM_09080, D4LBT8), trpA (RUM_09090, D4LBT9)
  (1S,2R)-1-C-(indol-3-yl)glycerol 3-phosphate + L-serine = D-glyceraldehyde 3-phosphate + L-tryptophan + H2O [RHEA:10532]
